Peroxisomal fatty acid beta-oxidation in Exserohilum turcica Et28A

Class: Lipid metabolism. Proteins placed by automatic annotation (unreviewed entries).

Member: acyl-CoA oxidase (EC 1.3.3.6). Genes: SETTUDRAFT_169612 (R0K8Q0), SETTUDRAFT_134436 (R0KTK6)
  a 2,3-saturated acyl-CoA + O2 = a (2E)-enoyl-CoA + H2O2 [RHEA:38959]
Other members. Genes: SETTUDRAFT_108121 (R0IUG9)
